Organism: Anaeromyxobacter dehalogenans 2CP-1. Proteins placed by automatic annotation (unreviewed entries).

Member: methylenetetrahydrofolate reductase (NADH) (EC 1.5.1.54); methylenetetrahydrofolate reductase [NAD(P)H] (EC 1.5.1.20). Genes: A2cp1_2862 (B8JEQ3)
  (6S)-5-methyl-5,6,7,8-tetrahydrofolate + NAD(+) = (6R)-5,10-methylene-5,6,7,8-tetrahydrofolate + NADH + H(+) [RHEA:19821]
Member: methylenetetrahydrofolate dehydrogenase (NADP(+)) (EC 1.5.1.5); methenyltetrahydrofolate cyclohydrolase (EC 3.5.4.9). Genes: folD (A2cp1_2712, B8JDK0)
  (6R)-5,10-methylene-5,6,7,8-tetrahydrofolate + NADP(+) = (6R)-5,10-methenyltetrahydrofolate + NADPH [RHEA:22812]
  (6R)-5,10-methenyltetrahydrofolate + H2O = (6R)-10-formyltetrahydrofolate + H(+) [RHEA:23700]

Pathway: tetrahydrofolate interconversion (one-carbon metabolism) in Anaeromyxobacter dehalogenans 2CP-1.
